Prephenate biosynthesis in Leersia perrieri

Class: Metabolic intermediate biosynthesis. Proteins placed by automatic annotation (unreviewed entries).

Sub-pathway: prephenate from chorismate
Step 1 of 1: chorismate mutase (EC 5.4.99.5). Genes: LPERR01G27500 (A0A0D9V622), LPERR02G05380 (A0A0D9VCZ2), LPERR08G13430 (A0A0D9X8B4), LPERR12G14050 (A0A0D9Y0T3)
  chorismate = prephenate [RHEA:13897]
